# RNA processing > RNA 3'-end processing > mRNA polyadenylation > Cleavage and Polyadenylation Specificity Factor (CPSF) complex > component Pfs2/FY

Organism: Oryza sativa ssp. indica
Source: MapMan bin assignment (PLAZA 5.0)

Genes assigned to this bin (1):
- OsR498G0102704600.01

Identifier: 16.3.1.2.7
Parent bin: RNA processing > RNA 3'-end processing > mRNA polyadenylation > Cleavage and Polyadenylation Specificity Factor (CPSF) complex
